Organism: Eragrostis curvula
Source: MapMan bin assignment (PLAZA 5.0)

Protein (7):
EJB05_16799, EJB05_36866, EJB05_16790, EJB05_10872, EJB05_10889, EJB05_05940, EJB05_53409

Protein (6):
EJB05_05577, EJB05_53575, EJB05_18816, EJB05_57235, EJB05_05668, EJB05_05653

MapMan bin: Cell cycle organisation > organellar DNA replication > single-stranded DNA (ssDNA) maintenance
Identifier: 13.5.5
Parent bin: Cell cycle organisation > organellar DNA replication
Child terms with annotated genes: Cell cycle organisation > organellar DNA replication > single-stranded DNA (ssDNA) maintenance > ssDNA-binding protein (SSB) (7); Cell cycle organisation > organellar DNA replication > single-stranded DNA (ssDNA) maintenance > ssDNA-binding protein (OSB) (6)
